# map04900 - Epargyreus clarus
KEGG pathway eclr04900
Organism: Epargyreus clarus (Eukaryotes > Animals > Insects > Lepidoptera)
Derived from the reference map by orthology, which does not show that the pathway is active here.
Only part of this genome's gene assignments is listed here.

Genes:
- Sptr (140753679): sepiapterin reductase [K00072; EC 1.1.1.153]
- Dhpr (140752259): dihydropteridine reductase [K00357; EC 1.5.1.34]
- ple (140743330): tyrosine 3-monooxygenase [K00501; EC 1.14.16.2]
- Pi3K92E (140753174): phosphatidylinositol-4,5-bisphosphate 3-kinase catalytic subunit alpha/beta/delta [K00922; EC 2.7.1.153]
- 140749136: proprotein convertase subtilisin/kexin type 1 [K01359; EC 3.4.21.93]
- Pu (140745812): GTP cyclohydrolase IA [K01495; EC 3.5.4.16]
- 140747946: aromatic-L-amino-acid decarboxylase-like [K01593; EC 4.1.1.28, 4.1.1.105]
- purple (140751619): 6-pyruvoyltetrahydropterin/6-carboxytetrahydropterin synthase [K01737; EC 4.2.3.12, 4.1.2.50]
- Pi3K21B (140749445): phosphoinositide-3-kinase regulatory subunit alpha/beta/delta [K02649]
- sgg (140744092): glycogen synthase kinase 3 beta [K03083; EC 2.7.11.26]
- 140750781: heat shock protein 68-like [K03283]
- 140746126: adrenergic receptor alpha-1B [K04136]
- Dsor1 (140749296): mitogen-activated protein kinase kinase 1 [K04368; EC 2.7.12.2]
- rl (140753603): mitogen-activated protein kinase 1/3 [K04371; EC 2.7.11.24]
- crc (140756239): cyclic AMP-dependent transcription factor ATF-4 [K04374]
- hop (140752475): Janus kinase 2 [K04447; EC 2.7.10.2]
- Jra (140752134): transcription factor AP-1 [K04448]
- Akt (140742319): RAC serine/threonine-protein kinase [K04456; EC 2.7.11.1]
- nej (140751942): E1A/CREB-binding protein [K04498; EC 2.3.1.48]
- Med (140745381): mothers against decapentaplegic homolog 4 [K04501]
- Gbeta13F (140754795): guanine nucleotide-binding protein G(I)/G(S)/G(T) subunit beta-1 [K04536]
- Gbeta5 (140752135): guanine nucleotide-binding protein subunit beta-5 [K04539]
- Ggamma1 (140744937): guanine nucleotide-binding protein G(I)/G(S)/G(O) subunit gamma-7 [K04543]
- Galphas (140756445): guanine nucleotide-binding protein G(s) subunit alpha [K04632]
- SOCS2-12 (140744462): suppressor of cytokine signaling 2 [K04695]
- Ca-alpha1T (140744228): voltage-dependent calcium channel T type alpha-1G [K04854]
- slo (140750492): potassium large conductance calcium-activated channel subfamily M alpha member 1 [K04936]
- 140751636: transient receptor potential cation channel subfamily C member 4 [K04967]
- trp (140754367): transient receptor potential cation channel subfamily C member 4 [K04967]
- 140743349: glutamate receptor 3 [K05199]
- Nmdar1 (140745414): glutamate receptor ionotropic, NMDA 1 [K05208]
- 140754473: agouti related protein [K05231]
- Plc21C (140749771): phosphatidylinositol phospholipase C, beta [K05858; EC 3.1.4.11]
- norpA (140757118): phosphatidylinositol phospholipase C, beta [K05858; EC 3.1.4.11]
- CrebB (140753475): cyclic AMP-responsive element-binding protein 1 [K05870]
- HDAC1 (140755881): histone deacetylase 1/2 [K06067; EC 3.5.1.98]
- Hsl (140743605): hormone-sensitive lipase [K07188; EC 3.1.1.79]
- SREBP (140751540): sterol regulatory element-binding transcription factor 1 [K07197]
- TOR1 (140754134): serine/threonine-protein kinase mTOR [K07203; EC 2.7.11.1]
- mTor (140754161): serine/threonine-protein kinase mTOR [K07203; EC 2.7.11.1]
- rut (140753186): adenylate cyclase 1 [K08041; EC 4.6.1.1]
- Ac76E (140756121): adenylate cyclase 2 [K08042; EC 4.6.1.1]
- Ac3 (140748154): adenylate cyclase 3 [K08043; EC 4.6.1.1]
- 140743786: adenylate cyclase 5 [K08045; EC 4.6.1.1]
- Ac78C (140747205): adenylate cyclase 8 [K08048; EC 4.6.1.1]
- Ac13E (140751462): adenylate cyclase 9 [K08049; EC 4.6.1.1]
- kar (140744946): MFS transporter, MCT family, solute carrier family 16 (monocarboxylic acid transporters), member 10 [K08187]
- Hr38 (140747962): nuclear receptor subfamily 4 group A member 2 [K08558]
- 140748883: cyclic AMP-responsive element-binding protein 3 [K09048]
- CrebA (140751981): cyclic AMP-responsive element-binding protein 3 [K09048]
- Lim3 (140747947): LIM homeobox protein 3/4 [K09374]
- cycD (140751711): G1/S-specific cyclin-D2 [K10151]
- Stat92E (140755516): signal transducer and activator of transcription 5B [K11224]
- tai (140747900): nuclear receptor coactivator 2 [K11255]
- 140746958: 17beta-estradiol 17-dehydrogenase / 3alpha(17beta)-hydroxysteroid dehydrogenase (NAD+) / 3-oxoacyl-[acyl-carrier protein] reductase alpha subunit [K13370; EC 1.1.1.62, 1.1.1.239]
- 140742347: activin receptor type-2B [K13596; EC 2.7.11.30]
- 140757802: scavenger receptor class B member 1-like [K13885]
- MED14 (140747370): mediator of RNA polymerase II transcription subunit 14 [K15156]
- chico (140754007): insulin receptor substrate 1 [K16172]
- grn (140750713): GATA-binding protein 2 [K17894]
- Smox (140748729): mothers against decapentaplegic homolog 3 [K23605]
